Pathway: azathioprine pharmacodynamics pathway
Species: Canis lupus familiaris
Database: Rat Genome Database Pathway Ontology annotations
Description: The pathway of azathioprine-target interaction and of the biochemical or physiological responses to drug. It is an immunosupressive drug that inhibits DNA synthesis. Genetic variations can cause differences in the response of the organism to the drug.
Identifier: PW:0002203
Parent terms: is a azathioprine drug pathway
Evidence codes: ISO sequence orthology

Genes annotated directly: ISO from SMPDB (45):
APRT RRM2 ENTPD8 PFAS PDE10A SLC29A1 GUCY1A2 ADCY10 ABCC4 ADSS2 RRM1 AMPD1 RAC1 SLC28A3 GUCY1B1 ADK ENTPD5 AOX2 ADA PAICS ATAD1 ATIC HPRT1 NME6 XDH
PNP AK1 PDE4D DGUOK ABCC5 NUDT2 PPAT ITPA SLC29A2 ADSL NT5C2 LOC487740 GMPR NUDT5 IMPDH1 GDA LOC100687127 GMPS TPMT GUK1
